Organism: Salmonella enterica subsp. enterica serovar Typhimurium str. LT2. Proteins placed by automatic annotation (unreviewed entries).

Member: aldose 1-epimerase (EC 5.1.3.3). Genes: galM (STM0773, Q8ZQS1)
  alpha-D-glucose = beta-D-glucose [RHEA:10264]

Pathway: hexose metabolism (carbohydrate metabolism) in Salmonella enterica subsp. enterica serovar Typhimurium str. LT2.
